Pathway: Fatty acid degradation - Microcystis aeruginosa
KEGG pathway mar00071
Organism: Microcystis aeruginosa (Prokaryotes > Bacteria > Cyanobacteriota > Microcystis)
Derived from the reference map by orthology, which does not show that the pathway is active here.
Class: Metabolism > Lipid metabolism

[Reactions]
3-Oxohexanoyl-CoA <=> Butanoyl-CoA + Acetyl-CoA. Acetyl-CoA + Butanoyl-CoA <=> CoA + 3-Oxohexanoyl-CoA (R01177, EC 2.3.1.9). Catalysed by acetyl-CoA C-acetyltransferase: phaA (MAE_50060).
Acetoacetyl-CoA <=> Acetyl-CoA. 2 Acetyl-CoA <=> CoA + Acetoacetyl-CoA (R00238, EC 2.3.1.9). Catalysed by acetyl-CoA C-acetyltransferase: phaA.
Hexadecanoic acid <=> Palmitoyl-CoA. ATP + Hexadecanoic acid + CoA <=> AMP + Palmitoyl-CoA + Diphosphate (R01280, EC 6.2.1.3). Catalysed by long-chain-fatty-acid---CoA ligase: MAE_58850.
Primary alcohol <=> Aldehyde. Primary alcohol + NAD+ <=> Aldehyde + NADH + H+ (R00623, EC 1.1.1.1). Catalysed by S-(hydroxymethyl)glutathione dehydrogenase / alcohol dehydrogenase: MAE_21280; acetaldehyde dehydrogenase / alcohol dehydrogenase: MAE_49340.
Aldehyde <=> Fatty acid. Aldehyde + NAD+ + H2O <=> Fatty acid + NADH + H+ (R00631, EC 1.2.1.3). Catalysed by aldehyde dehydrogenase (NAD+): MAE_01980.

[Modules complete in this genome]
beta-Oxidation, acyl-CoA synthesis (M00086)
